# MAPK signaling pathway - yeast - Kwoniella newhampshirensis
KEGG pathway kne04011
Organism: Kwoniella newhampshirensis (Eukaryotes > Fungi > Basidiomycetes > Tremellomycetes)
Derived from the reference map by orthology, which does not show that the pathway is active here.
Class: Environmental Information Processing > Signal transduction

[Interactions and regulation (reference wiring, genes placed by orthology)]
  IAR55_003844 inhibits IAR55_002573.
  IAR55_002573 activates the complex of IAR55_006836 + IAR55_005809.
  IAR55_006182 binds IAR55_002573 and the complex of IAR55_006836 + IAR55_005809.
  IAR55_006836 activates IAR55_005825 by phosphorylation.
  IAR55_005825 activates IAR55_001120 by phosphorylation.
  IAR55_001120 activates IAR55_000681/IAR55_004782 by phosphorylation.
  IAR55_000681/IAR55_004782 activates IAR55_005805 by phosphorylation.
  IAR55_002889 activates the complex of IAR55_006836 + IAR55_005809.
  IAR55_000779 activates IAR55_001146 by phosphorylation.
  IAR55_001146 activates IAR55_005392 by phosphorylation.
  IAR55_005392 activates IAR55_004864 by phosphorylation.
  IAR55_004864 activates IAR55_001986 by phosphorylation.
  IAR55_001986 activates IAR55_003489.
  IAR55_001986 indirectly inhibits IAR55_002392.
  IAR55_002392 activates the complex of IAR55_002226 + IAR55_003619/IAR55_005249 by dephosphorylation.
  IAR55_003489 induces expression of IAR55_007164.
  IAR55_000491/IAR55_003773 activates IAR55_003447.
  IAR55_003447 activates IAR55_001146.
  IAR55_006209 activates IAR55_004864 and IAR55_001986.
  IAR55_002100 activates IAR55_002573.
  IAR55_002100 binds IAR55_005825 and IAR55_004355.
  IAR55_002573 activates the complex of IAR55_005809 + IAR55_006836.
  The complex of IAR55_005809 + IAR55_006836 activates IAR55_005825 by phosphorylation.
  IAR55_005825 activates IAR55_004355 by phosphorylation.
  IAR55_004355 activates IAR55_002449 by phosphorylation.
  IAR55_002449 inhibits IAR55_000067 and IAR55_000946 by phosphorylation.
  IAR55_000946 inhibits IAR55_003318/IAR55_004146.
  IAR55_003318/IAR55_004146 inhibits the complex of IAR55_002226 + IAR55_003619/IAR55_005249 by phosphorylation.
  IAR55_004014 activates IAR55_004355 by phosphorylation.
  IAR55_006617 inhibits IAR55_002449 by dephosphorylation.
  IAR55_002573 activates IAR55_006836 and IAR55_006463.
  IAR55_006463 activates IAR55_006836.

[Genes]
  IAR55_001108 (92178367): glycerol-3-phosphate dehydrogenase (NAD+) [K00006; EC 1.1.1.8]
  IAR55_001487 (92178746): glycerol-3-phosphate dehydrogenase (NAD+) [K00006; EC 1.1.1.8]
  IAR55_007164 (92184422): 1,3-beta-glucan synthase [K00706; EC 2.4.1.34]
  IAR55_003943 (92181201): phosphatidylinositol 4-kinase A [K00888; EC 2.7.1.67]
  IAR55_006514 (92183772): 1-phosphatidylinositol-4-phosphate 5-kinase [K00889; EC 2.7.1.68]
  IAR55_002285 (92179544): casein kinase 1 [K02218; EC 2.7.11.1]
  IAR55_000946 (92178205): type II protein arginine methyltransferase [K02516; EC 2.1.1.320]
  IAR55_002392 (92179651): M-phase inducer tyrosine phosphatase [K02555; EC 3.1.3.48]
  IAR55_001146 (92178405): classical protein kinase C alpha type [K02677; EC 2.7.11.13]
  IAR55_003318 (92180576): mitosis inhibitor protein kinase SWE1 [K03114; EC 2.7.11.1]
  IAR55_004146 (92181404): mitosis inhibitor protein kinase SWE1 [K03114; EC 2.7.11.1]
  IAR55_000032 (92177292): catalase [K03781; EC 1.11.1.6]
  IAR55_001205 (92178464): catalase [K03781; EC 1.11.1.6]
  IAR55_002213 (92179472): catalase [K03781; EC 1.11.1.6]
  IAR55_003732 (92180990): catalase [K03781; EC 1.11.1.6]
  IAR55_000681 (92177941): mitogen-activated protein kinase 1/3 [K04371; EC 2.7.11.24]
  IAR55_004782 (92182040): mitogen-activated protein kinase 1/3 [K04371; EC 2.7.11.24]
  IAR55_002573 (92179831): cell division control protein 42 [K04393]
  IAR55_006836 (92184094): p21-activated kinase 1 [K04409; EC 2.7.11.1]
  IAR55_002449 (92179707): p38 MAP kinase [K04441; EC 2.7.11.24]
  IAR55_001986 (92179245): mitogen-activated protein kinase 7 [K04464; EC 2.7.11.24]
  IAR55_003447 (92180705): Ras homolog gene family, member A [K04513]
  IAR55_002889 (92180147): guanine nucleotide-binding protein G(I)/G(S)/G(T) subunit beta-1 [K04536]
  IAR55_002226 (92179485): cyclin-dependent kinase [K04563; EC 2.7.11.22]
  IAR55_000779 (92178038): 3-phosphoinositide dependent protein kinase-1 [K06276; EC 2.7.11.1]
  IAR55_006463 (92183721): 14-3-3 protein epsilon [K06630]
  IAR55_004864 (92182122): mitogen-activated protein kinase kinase [K08294; EC 2.7.12.2]
  IAR55_000067 (92177327): ATF/CREB family transcription factor [K09051]
  IAR55_002549 (92179807): E3 ubiquitin-protein ligase NEDD4 [K10591; EC 2.3.2.26]
  IAR55_005805 (92183063): transcription factor STE12 [K11215]
  IAR55_001120 (92178379): mitogen-activated protein kinase kinase [K11226; EC 2.7.12.2]
  IAR55_004355 (92181613): mitogen-activated protein kinase kinase [K11227; EC 2.7.12.2]
  IAR55_005825 (92183083): mitogen-activated protein kinase kinase kinase [K11228; EC 2.7.11.25]
  IAR55_005392 (92182650): mitogen-activated protein kinase kinase kinase [K11229; EC 2.7.11.25]
  IAR55_004014 (92181272): mitogen-activated protein kinase kinase kinase [K11230; EC 2.7.11.25]
  IAR55_006182 (92183440): bud emergence protein 1 [K11237]
  IAR55_002100 (92179359): SHO1 osmosensor [K11246]
  IAR55_003489 (92180747): RNA polymerase II-associated factor 1 [K15174]
  IAR55_006617 (92183875): protein phosphatase PTC1 [K19704; EC 3.1.3.16]
  IAR55_005809 (92183067): serine/threonine-protein kinase CLA4 [K19833; EC 2.7.11.1]
  IAR55_001442 (92178701): GTPase-activating protein SST2 [K19838]
  IAR55_003844 (92181102): Rho-type GTPase-activating protein 1/2 [K19839]
  IAR55_000491 (92177751): RHO1 GDP-GTP exchange protein 1/2 [K19842]
  IAR55_003773 (92181031): RHO1 GDP-GTP exchange protein 1/2 [K19842]
  IAR55_006209 (92183467): protein SPA2 [K19846]
  IAR55_003109 (92180367): protein OPY2 [K19850]
  IAR55_003619 (92180877): G2/mitotic-specific cyclin 2 [K23469]
  IAR55_005249 (92182507): G2/mitotic-specific cyclin 2 [K23469]
